Pentose phosphate pathway in Runella rosea

Class: Carbohydrate degradation. Proteins placed by automatic annotation (unreviewed entries).

Sub-pathway: D-glyceraldehyde 3-phosphate and beta-D-fructose 6-phosphate from D-ribose 5-phosphate and D-xylulose 5-phosphate (non-oxidative stage)
Step 2 of 3: transaldolase (EC 2.2.1.2). Genes: fsa (DR864_15235, A0A344TK34)
  D-sedoheptulose 7-phosphate + D-glyceraldehyde 3-phosphate = D-erythrose 4-phosphate + beta-D-fructose 6-phosphate [RHEA:17053]
